LIF
Organism: Ovis aries

Receptors in cell-cell communication lists:
- IL6ST: listed by ConnectomeDB2025; inferred from the human pair; PMID 16051226, 9568895
- LIFR: listed by ConnectomeDB2025; inferred from the human pair; PMID 12601009, 16051226
- LRP1: listed by ConnectomeDB2025; inferred from the human pair; PMID 36028175